C5-Branched dibasic acid metabolism in Mycobacterium intracellulare MOTT-64
Subsystem of Path2Models BMID000000140280, a genome-scale metabolic model of Mycobacterium intracellulare MOTT-64. It holds 5 reactions and 12 genes.
The model assigns no subsystems; reactions are grouped by the KEGG pathway of their KEGG reaction, so a group may be only a fragment of its pathway. Arrows are two-way because the pipeline did not curate directions.

1. R03898 (MNXR15483_i), EC 4.2.1.35
   H2O + citraconate(2-) <-> D-erythro-3-methylmalate(2-)  (intracellular)
   Genes: leuD or leuC

2. (2R,3S)-3-methylmalate:NAD+ oxidoreductase (MNXR14719_i), EC 1.1.1.85, 1.1.1.n5
   NADH(2-) + CO(2) + 2-oxobutanoate <-> D-erythro-3-methylmalate(2-) + NAD(+)  (intracellular)
   Genes: OCQ_RS18435

3. (R)-2-Methylmalate hydro-lyase (MNXR7636_i), EC 4.2.1.35
   H2O + citraconate(2-) <-> D-citramalate(2-)  (intracellular)
   Genes: leuD or leuC

4. pyruvate:pyruvate acetaldehydetransferase (decarboxylating) (MNXR392_i), EC 2.2.1.6, 4.1.3.18
   H(+) + 2 pyruvate <-> CO(2) + 2-acetyllactate  (intracellular)
   Genes: OCQ_RS02820 or OCQ_RS12660 or OCQ_RS18245 or ilvN or OCQ_RS18465 or OCQ_RS21580 or OCQ_RS24100

5. Itaconate:CoA ligase (ADP-forming) (MNXR3139_i), EC 6.2.1.5
   CoA + itaconate(2-) + ATP <-> itaconyl-CoA(5-) + ADP + phosphate  (intracellular)
   Genes: sucC or sucD

Genes: leuD, leuC, OCQ_RS18435, OCQ_RS02820, OCQ_RS12660, OCQ_RS18245, ilvN, OCQ_RS18465, OCQ_RS21580, OCQ_RS24100, sucC, sucD